Fe-Mo cofactor biosynthesis in Thermosulfurimonas dismutans

Class: Cofactor biosynthesis. Proteins placed by automatic annotation (unreviewed entries).

Other members. Genes: TDIS_1225 (A0A179D3F7), TDIS_0749 (A0A179D4W1)
